# Do024256.1 targets

Organism: Dichanthelium oligosanthes
Source: PlantRegMap
Method: promoter scan with the factor's binding motif, no further support

Genes with the motif in their promoter (650):
Do000076.1, Do000086.1, Do000125.1, Do000131.1, Do000146.1, Do000159.1, Do000209.1, Do000223.1, Do000250.1, Do000313.1, Do000428.1, Do000443.1, Do000539.1, Do000561.1, Do000567.1, Do000597.1, Do000610.1, Do000673.1, Do000675.1, Do000779.1, Do000864.1, Do000963.1, Do000970.1, Do001057.1, Do001070.1,
Do001102.1, Do001193.1, Do001256.1, Do001324.1, Do001355.1, Do001563.1, Do001572.1, Do001605.1, Do001618.1, Do001692.1, Do001701.1, Do001757.1, Do001789.1, Do001926.1, Do001932.1, Do001963.1, Do001972.1, Do002001.1, Do002075.1, Do002091.1, Do002107.1, Do002131.1, Do002134.1, Do002203.1, Do002270.1,
Do002296.1, Do002384.1, Do002398.1, Do002452.1, Do002568.1, Do002587.1, Do002680.1, Do002715.1, Do002749.1, Do002801.1, Do002860.1, Do002899.1, Do002953.1, Do002960.1, Do003007.1, Do003010.1, Do003065.1, Do003110.1, Do003138.1, Do003160.1, Do003187.1, Do003347.1, Do003360.1, Do003409.1, Do003434.1,
Do003475.1, Do003611.1, Do003631.1, Do003697.1, Do003714.1, Do003722.1, Do003805.1, Do003859.1, Do003865.1, Do003981.1, Do004004.1, Do004036.1, Do004163.1, Do004220.1, Do004226.1, Do004234.1, Do004264.1, Do004350.1, Do004492.1, Do004509.1, Do004526.1, Do004530.1, Do004625.1, Do004634.1, Do004665.1,
Do004737.1, Do004796.1, Do004802.1, Do004809.1, Do004936.1, Do004943.1, Do004955.1, Do004965.1, Do004972.1, Do005074.1, Do005091.1, Do005135.1, Do005137.1, Do005223.1, Do005245.1, Do005278.1, Do005377.1, Do005390.1, Do005399.1, Do005483.1, Do005518.1, Do005570.1, Do005596.1, Do005652.1, Do005697.1,
Do005709.1, Do005760.1, Do005919.1, Do005943.1, Do005971.1, Do005983.1, Do006003.1, Do006035.1, Do006114.1, Do006138.1, Do006141.1, Do006191.1, Do006205.1, Do006223.1, Do006242.1, Do006355.1, Do006397.1, Do006439.1, Do006450.1, Do006485.1, Do006500.1, Do006807.1, Do006904.1, Do006911.1, Do006919.1,
Do006920.1, Do006944.1, Do006958.1, Do007041.1, Do007135.1, Do007153.1, Do007201.1, Do007226.1, Do007270.1, Do007282.1, Do007302.1, Do007303.1, Do007308.1, Do007355.1, Do007391.1, Do007409.1, Do007416.1, Do007426.1, Do007521.1, Do007585.1, Do007669.1, Do007737.1, Do007742.1, Do007743.1, Do007750.1,
Do007793.1, Do007813.1, Do007831.1, Do007866.1, Do007908.1, Do008039.1, Do008065.1, Do008069.1, Do008072.1, Do008086.1, Do008161.1, Do008173.1, Do008221.1, Do008326.1, Do008346.1, Do008463.1, Do008545.1, Do008556.1, Do008568.1, Do008579.1, Do008631.1, Do008632.1, Do008637.1, Do008688.1, Do008732.1,
Do008830.1, Do008836.1, Do008841.1, Do008850.1, Do008889.1, Do008915.1, Do008945.1, Do008950.1, Do008964.1, Do008968.1, Do009035.1, Do009088.1, Do009176.1, Do009185.1, Do009248.1, Do009284.1, Do009328.1, Do009481.1, Do009517.1, Do009519.1, Do009558.1, Do009640.1, Do009659.1, Do009802.1, Do009815.1,
Do009875.1, Do009948.1, Do009968.1, Do010017.1, Do010078.1, Do010245.1, Do010340.1, Do010383.1, Do010417.1, Do010438.1, Do010601.1, Do010603.1, Do010645.1, Do010650.1, Do010677.1, Do010841.1, Do010846.1, Do010924.1, Do010948.1, Do011008.1, Do011032.1, Do011034.1, Do011061.1, Do011088.1, Do011169.1,
Do011180.1, Do011234.1, Do011259.1, Do011265.1, Do011292.1, Do011382.1, Do011412.1, Do011467.1, Do011470.1, Do011573.1, Do011623.1, Do011705.1, Do011751.1, Do011752.1, Do011780.1, Do011817.1, Do011855.1, Do011871.1, Do011895.1, Do011927.1, Do012073.1, Do012085.1, Do012208.1, Do012243.1, Do012277.1,
Do012293.1, Do012308.1, Do012337.1, Do012382.1, Do012414.1, Do012422.1, Do012435.1, Do012505.1, Do012612.1, Do012620.1, Do012665.1, Do012711.1, Do012717.1, Do012758.1, Do012801.1, Do012829.1, Do012830.1, Do012894.1, Do012946.1, Do012956.1, Do012987.1, Do013010.1, Do013137.1, Do013217.1, Do013253.1,
Do013347.1, Do013437.1, Do013470.1, Do013489.1, Do013492.1, Do013508.1, Do013527.1, Do013560.1, Do013577.1, Do013621.1, Do013639.1, Do013645.1, Do013668.1, Do013699.1, Do013724.1, Do013759.1, Do013789.1, Do013801.1, Do013967.1, Do014064.1, Do014089.1, Do014091.1, Do014113.1, Do014142.1, Do014154.1,
Do014491.1, Do014578.1, Do014596.1, Do014601.1, Do014722.1, Do014732.1, Do014815.1, Do014874.1, Do014944.1, Do014964.1, Do014969.1, Do015030.1, Do015069.1, Do015104.1, Do015134.1, Do015163.1, Do015237.1, Do015310.1, Do015323.1, Do015374.1, Do015383.1, Do015387.1, Do015394.1, Do015415.1, Do015499.1,
Do015565.1, Do015612.1, Do015633.1, Do015678.1, Do015717.1, Do015736.1, Do015794.1, Do015797.1, Do015891.1, Do015930.1, Do015962.1, Do016056.1, Do016066.1, Do016122.1, Do016131.1, Do016228.1, Do016269.1, Do016287.1, Do016303.1, Do016352.1, Do016371.1, Do016463.1, Do016470.1, Do016509.1, Do016518.1,
Do016617.1, Do016620.1, Do016635.1, Do016641.1, Do016668.1, Do016676.1, Do016696.1, Do016707.1, Do016780.1, Do016784.1, Do016789.1, Do016866.1, Do016887.1, Do016955.1, Do016989.1, Do017181.1, Do017374.1, Do017457.1, Do017466.1, Do017524.1, Do017529.1, Do017530.1, Do017531.1, Do017536.1, Do017569.1,
Do017588.1, Do017596.1, Do017648.1, Do017650.1, Do017656.1, Do017691.1, Do017809.1, Do017852.1, Do017883.1, Do018051.1, Do018065.1, Do018104.1, Do018134.1, Do018284.1, Do018286.1, Do018373.1, Do018389.1, Do018405.1, Do018456.1, Do018462.1, Do018463.1, Do018469.1, Do018478.1, Do018493.1, Do018518.1,
Do018603.1, Do018651.1, Do018678.1, Do018756.1, Do018949.1, Do018952.1, Do018993.1, Do019068.1, Do019075.1, Do019128.1, Do019178.1, Do019180.1, Do019204.1, Do019207.1, Do019240.1, Do019283.1, Do019289.1, Do019291.1, Do019386.1, Do019457.1, Do019532.1, Do019741.1, Do019744.1, Do019754.1, Do019762.1,
Do019786.1, Do019836.1, Do019856.1, Do019948.1, Do019970.1, Do020008.1, Do020014.1, Do020192.1, Do020197.1, Do020217.1, Do020304.1, Do020343.1, Do020409.1, Do020427.1, Do020488.1, Do020489.1, Do020531.1, Do020581.1, Do020600.1, Do020671.1, Do020718.1, Do020806.1, Do020910.1, Do020994.1, Do021110.1,
Do021167.1, Do021280.1, Do021287.1, Do021393.1, Do021481.1, Do021493.1, Do021551.1, Do021572.1, Do021579.1, Do021595.1, Do021668.1, Do021770.1, Do021841.1, Do021890.1, Do021981.1, Do022062.1, Do022132.1, Do022170.1, Do022247.1, Do022289.1, Do022298.1, Do022370.1, Do022387.1, Do022443.1, Do022470.1,
Do022659.1, Do022675.1, Do022691.1, Do022721.1, Do022738.1, Do022771.1, Do022786.1, Do022866.1, Do022927.1, Do022985.1, Do022986.1, Do023009.1, Do023025.1, Do023059.1, Do023098.1, Do023115.1, Do023174.1, Do023194.1, Do023210.1, Do023214.1, Do023215.1, Do023228.1, Do023342.1, Do023370.1, Do023377.1,
Do023403.1, Do023466.1, Do023518.1, Do023658.1, Do023702.1, Do023719.1, Do023743.1, Do023786.1, Do023833.1, Do023883.1, Do023899.1, Do023916.1, Do024008.1, Do024048.1, Do024097.1, Do024141.1, Do024238.1, Do024243.1, Do024308.1, Do024322.1, Do024592.1, Do024636.1, Do024767.1, Do024779.1, Do024832.1,
Do025007.1, Do025017.1, Do025062.1, Do025172.1, Do025303.1, Do025313.1, Do025323.1, Do025325.1, Do025355.1, Do025420.1, Do025506.1, Do025534.1, Do025559.1, Do025650.1, Do025729.1, Do025872.1, Do025887.1, Do025945.1, Do025980.1, Do026004.1, Do026106.1, Do026127.1, Do026132.1, Do026198.1, Do026205.1,
Do026247.1, Do026250.1, Do026305.1, Do026321.1, Do026447.1, Do026507.1, Do026508.1, Do026571.1, Do026576.1, Do026701.1, Do026752.1, Do026808.1, Do026826.1, Do026874.1, Do026875.1, Do027057.1, Do027096.1, Do027193.1, Do027249.1, Do027412.1, Do027436.1, Do027486.1, Do027568.1, Do027571.1, Do027603.1,
Do027633.1, Do027636.1, Do027655.1, Do027665.1, Do027727.1, Do027817.1, Do027951.1, Do028096.1, Do028099.1, Do028111.1, Do028134.1, Do028143.1, Do028363.1, Do028364.1, Do028409.1, Do028461.1, Do028464.1, Do028491.1, Do028516.1, Do028520.1, Do028602.1, Do028651.1, Do028664.1, Do028800.1, Do028983.1,
Do029009.1, Do029043.1, Do029045.1, Do029112.1, Do029123.1, Do029129.1, Do029144.1, Do029193.1, Do029276.1, Do029362.1, Do029381.1, Do029385.1, Do029485.1, Do029489.1, Do029545.1, Do029694.1, Do029760.1, Do029813.1, Do029833.1, Do029837.1, Do029885.1, Do029964.1, Do030018.1, Do030030.1, Do030097.1
